Organism: Mycobacterium riyadhense. Proteins placed by automatic annotation (unreviewed entries).

Member: mycobacterial beta-ketoacyl-[acyl carrier protein] synthase III (EC 2.3.1.301). Genes: fabH (AWC22_24135, A0A1X2CCD2)
  dodecanoyl-CoA + malonyl-[ACP] + H(+) = 3-oxotetradecanoyl-[ACP] + CO2 + CoA [RHEA:43640]
Other members. Genes: AWC22_03915 (A0A1X2BGW9), AWC22_26315 (A0A1X2BYS4), acpP (AWC22_16145, A0A1X2D2Q6), AWC22_14495 (A0A1X2D6M1), AWC22_14525 (A0A1X2D6S6)

Pathway: fatty acid biosynthesis (lipid metabolism) in Mycobacterium riyadhense.
